Protein homeostasis > protein quality control > ER Quality Control (ERQC) machinery > calnexin/calreticulin chaperone system > CNX-CRT cycle > lectin chaperone (CNX)
Aquilegia oxysepala, MapMan bin assignment (PLAZA 5.0)

Identifier: 19.1.1.1.1.1
Parent bin: Protein homeostasis > protein quality control > ER Quality Control (ERQC) machinery > calnexin/calreticulin chaperone system > CNX-CRT cycle

Genes assigned to this bin (1):
- Aqoxy5G02978
